D-ribose degradation in Sphingobium herbicidovorans NBRC 16415

Class: Carbohydrate metabolism. Proteins placed by automatic annotation (unreviewed entries).

Sub-pathway: D-ribose 5-phosphate from beta-D-ribopyranose
Step 2 of 2: ribokinase (EC 2.7.1.15). Genes: rbsK (BV98_000171, A0A086PEV2)
  D-ribose + ATP = D-ribose 5-phosphate + ADP + H(+) [RHEA:13697]
